Tricarboxylic acid cycle in Paracoccus hibiscisoli

Class: Carbohydrate metabolism. Proteins placed by automatic annotation (unreviewed entries).

Sub-pathway: succinate from succinyl-CoA (ligase route)
Step 1 of 1: succinate--CoA ligase (ADP-forming) (EC 6.2.1.5); succinate--CoA ligase (GDP-forming) (EC 6.2.1.4). Genes: sucD (FA740_11540, A0A4U0QPG4)
  succinate + ATP + CoA = succinyl-CoA + ADP + phosphate [RHEA:17661]
  GTP + succinate + CoA = succinyl-CoA + GDP + phosphate [RHEA:22120]
Step 1 of 1: succinate--CoA ligase (ADP-forming) (EC 6.2.1.5); succinate--CoA ligase (GDP-forming) (EC 6.2.1.4); malate--CoA ligase (EC 6.2.1.9). Genes: sucC (FA740_11550, A0A4U0QPD8)
  succinate + ATP + CoA = succinyl-CoA + ADP + phosphate [RHEA:17661]
  GTP + succinate + CoA = succinyl-CoA + GDP + phosphate [RHEA:22120]
  (S)-malate + ATP + CoA = (S)-malyl-CoA + ADP + phosphate [RHEA:26193]

Sub-pathway: fumarate from succinate (eukaryal route)
Step 1 of 1: succinate dehydrogenase (EC 1.3.5.1). Genes: FA740_11600 (A0A4U0QPK8), FA740_11620 (A0A4U0QQE6)
  a quinone + succinate = fumarate + a quinol [RHEA:40523]

Sub-pathway: (S)-malate from fumarate
Step 1 of 1: fumarate hydratase (EC 4.2.1.2). Genes: fumC (FA740_16840, A0A4U0QXI7)
  (S)-malate = fumarate + H2O [RHEA:12460]

Sub-pathway: oxaloacetate from (S)-malate (quinone route)
Step 1 of 1: malate dehydrogenase (quinone) (EC 1.1.5.4). Genes: mqo (FA740_04120, A0A4U0QVC8)
  (S)-malate + a quinone = a quinol + oxaloacetate [RHEA:46012]

Sub-pathway: isocitrate from oxaloacetate
Step 1 of 2: citrate synthase (unknown stereospecificity) (EC 2.3.3.16); citrate (Si)-synthase (EC 2.3.3.1). Genes: FA740_08425 (A0A4U0QSU2)
  oxaloacetate + acetyl-CoA + H2O = citrate + CoA + H(+) [RHEA:16845]
Step 2 of 2: aconitate hydratase (EC 4.2.1.3); 2-methylisocitrate dehydratase (EC 4.2.1.99). Genes: acnA (FA740_13175, A0A4V5MT66)
  citrate = D-threo-isocitrate [RHEA:10336]
  (2S,3R)-3-hydroxybutane-1,2,3-tricarboxylate = 2-methyl-cis-aconitate + H2O [RHEA:17941]
